L-leucine biosynthesis in Jiangella asiatica

Class: Amino-acid biosynthesis. Proteins placed by automatic annotation (unreviewed entries).

Sub-pathway: L-leucine from 3-methyl-2-oxobutanoate
Step 1 of 4: 2-isopropylmalate synthase (EC 2.3.3.13). Genes: leuA (E1269_23425, A0A4R5CMS9)
  3-methyl-2-oxobutanoate + acetyl-CoA + H2O = (2S)-2-isopropylmalate + CoA + H(+) [RHEA:21524]
Step 2 of 4: 3-isopropylmalate dehydratase (EC 4.2.1.33). Genes: leuD (E1269_24060, A0A4R5CL43), leuC (E1269_24055, A0A4V2Z0I1)
  (2R,3S)-3-isopropylmalate = (2S)-2-isopropylmalate [RHEA:32287]
Step 3 of 4: 3-isopropylmalate dehydrogenase (EC 1.1.1.85). Genes: leuB (E1269_13520, A0A4R5DCU9)
  (2R,3S)-3-isopropylmalate + NAD(+) = 4-methyl-2-oxopentanoate + CO2 + NADH [RHEA:32271]
Step 4 of 4: branched-chain-amino-acid transaminase (EC 2.6.1.42). Genes: E1269_13530 (A0A4R5D7Y3)
  L-leucine + 2-oxoglutarate = 4-methyl-2-oxopentanoate + L-glutamate [RHEA:18321]
  L-valine + 2-oxoglutarate = 3-methyl-2-oxobutanoate + L-glutamate [RHEA:24813]
  L-isoleucine + 2-oxoglutarate = (S)-3-methyl-2-oxopentanoate + L-glutamate [RHEA:24801]
